Organism: Solanum lycopersicum

Ligands in cell-cell communication lists:
K4CZD6: listed by PlantPhoneDB; from orthologs

Receptor: K4DCG2